Purine nucleoside salvage in Ladona fulva

Class: Purine metabolism. Proteins placed by automatic annotation (unreviewed entries).

Member: purine-nucleoside phosphorylase (EC 2.4.2.1). Genes: J437_LFUL011577 (A0A8K0KCG5)
  guanosine + phosphate = alpha-D-ribose 1-phosphate + guanine [RHEA:13233]
  inosine + phosphate = alpha-D-ribose 1-phosphate + hypoxanthine [RHEA:27646]
  2'-deoxyinosine + phosphate = 2-deoxy-alpha-D-ribose 1-phosphate + hypoxanthine [RHEA:27750]
  2'-deoxyguanosine + phosphate = 2-deoxy-alpha-D-ribose 1-phosphate + guanine [RHEA:27738]
Member: purine-nucleoside phosphorylase (EC 2.4.2.1). Genes: J437_LFUL006774 (A0A8K0JVS8)
  a purine D-ribonucleoside + phosphate = a purine nucleobase + alpha-D-ribose 1-phosphate [RHEA:19805]
Member: purine-nucleoside phosphorylase (EC 2.4.2.1). Genes: J437_LFUL011578 (A0A8K0KBX5)
  inosine + phosphate = alpha-D-ribose 1-phosphate + hypoxanthine [RHEA:27646]
  guanosine + phosphate = alpha-D-ribose 1-phosphate + guanine [RHEA:13233]
  2'-deoxyguanosine + phosphate = 2-deoxy-alpha-D-ribose 1-phosphate + guanine [RHEA:27738]
  2'-deoxyinosine + phosphate = 2-deoxy-alpha-D-ribose 1-phosphate + hypoxanthine [RHEA:27750]
